Glutathione metabolism in Lactobacillus casei ERR2221304
Subsystem of AGORA2 Lactobacillus casei ERR2221304, a genome-scale metabolic model of Lactobacillus casei ERR2221304, version 2.01. It holds 4 reactions and 3 genes.
Reactions are grouped by the subsystem they have in other AGORA2 strains.

reaction | equation | compartment | EC | gene rule | PMID
Alanyl Aminopeptidase (Cys-Gly) | L-cysteinylglycine + Water => L-cysteine + Glycine | cytoplasm | 3.4.11.1, 3.4.11.2, 3.4.11.23, 3.4.13.-, 3.4.13.18 | ERR2221304.contigs.RAST.CDS.1131 or ERR2221304.contigs.RAST.CDS.2673 | -
Gamma-Glutamylcysteine Synthetase | ATP + L-cysteine + L-glutamate => ADP + gamma-L-Glutamyl-L-cysteine + proton + hydrogenphosphate | cytoplasm | 6.3.2.2 | ERR2221304.contigs.RAST.CDS.1914 | -
Glutathione Synthetase | ATP + gamma-L-Glutamyl-L-cysteine + Glycine => ADP + Reduced glutathione + proton + hydrogenphosphate | cytoplasm | 6.3.2.3 | - | -
Gamma-glutamyltransferase | L-cysteinylglycine + L-glutamate => Reduced glutathione + Water | cytoplasm | 2.3.2.2 | - | -

Genes: ERR2221304.contigs.RAST.CDS.1131, ERR2221304.contigs.RAST.CDS.2673, ERR2221304.contigs.RAST.CDS.1914